Organism: Aphis craccivora. Proteins placed by automatic annotation (unreviewed entries).

Sub-pathway: alpha-D-mannose 1-phosphate from D-fructose 6-phosphate
Step 1 of 2: mannose-6-phosphate isomerase (EC 5.3.1.8). Genes: FWK35_00021976 (A0A6G0YFA7)
  D-mannose 6-phosphate = D-fructose 6-phosphate [RHEA:12356]
Step 2 of 2: phosphomannomutase (EC 5.4.2.8). Genes: FWK35_00024235 (A0A6G0YB16)
  alpha-D-mannose 1-phosphate = D-mannose 6-phosphate [RHEA:11140]

Pathway: GDP-alpha-D-mannose biosynthesis (nucleotide-sugar biosynthesis) in Aphis craccivora.
